Organism: Kwoniella mangroviensis CBS 10435. Proteins placed by automatic annotation (unreviewed entries).

Other members. Genes: L486_08297 (A0A1B9IFP7)

Pathway: L-arabinan degradation (glycan metabolism) in Kwoniella mangroviensis CBS 10435.
